L-leucine biosynthesis in Listeria monocytogenes EGD-e

Class: Amino-acid biosynthesis. Proteins placed by automatic annotation (unreviewed entries).

Sub-pathway: L-leucine from 3-methyl-2-oxobutanoate
Step 4 of 4: branched-chain-amino-acid transaminase (EC 2.6.1.42). Genes: lmo0978 (Q8Y8D0)
  L-isoleucine + 2-oxoglutarate = (S)-3-methyl-2-oxopentanoate + L-glutamate [RHEA:24801]
  L-valine + 2-oxoglutarate = 3-methyl-2-oxobutanoate + L-glutamate [RHEA:24813]
  L-leucine + 2-oxoglutarate = 4-methyl-2-oxopentanoate + L-glutamate [RHEA:18321]
